Chorismate biosynthesis in Naumovozyma castellii

Class: Metabolic intermediate biosynthesis. Proteins placed by automatic annotation (unreviewed entries).

Sub-pathway: chorismate from D-erythrose 4-phosphate and phosphoenolpyruvate
Step 6 of 7: 3-phosphoshikimate 1-carboxyvinyltransferase (EC 2.5.1.19). Genes: NCAS0B03700 (NCAS_0B03700, G0VBX7)
  3-phosphoshikimate + phosphoenolpyruvate = 5-O-(1-carboxyvinyl)-3-phosphoshikimate + phosphate [RHEA:21256]
Step 6 of 7: 3-phosphoshikimate 1-carboxyvinyltransferase (EC 2.5.1.19); 3-dehydroquinate synthase (EC 4.2.3.4); 3-dehydroquinate dehydratase (EC 4.2.1.10); shikimate dehydrogenase (NADP(+)) (EC 1.1.1.25); shikimate kinase (EC 2.7.1.71). Genes: NCAS0B05170 (NCAS_0B05170, G0V9I5)
  3-phosphoshikimate + phosphoenolpyruvate = 5-O-(1-carboxyvinyl)-3-phosphoshikimate + phosphate [RHEA:21256]
  7-phospho-2-dehydro-3-deoxy-D-arabino-heptonate = 3-dehydroquinate + phosphate [RHEA:21968]
  3-dehydroquinate = 3-dehydroshikimate + H2O [RHEA:21096]
  shikimate + NADP(+) = 3-dehydroshikimate + NADPH + H(+) [RHEA:17737]
  shikimate + ATP = 3-phosphoshikimate + ADP + H(+) [RHEA:13121]
Step 7 of 7: chorismate synthase (EC 4.2.3.5). Genes: NCAS0D00780 (NCAS_0D00780, G0VEW0)
  5-O-(1-carboxyvinyl)-3-phosphoshikimate = chorismate + phosphate [RHEA:21020]
